EMBL GEMs Sulfurospirillum arsenophilum NBRC 109478: Anaplerotic Reactions
Organism: Sulfurospirillum arsenophilum NBRC 109478
5 reactions and 4 genes.
The model file names no subsystems; reactions are grouped by the subsystem or pathway that their identifiers have in BiGG, VMH, KEGG or MetaCyc, so a group may be only a fragment of its pathway.

reaction | equation | compartment | EC | gene rule | PMID
Malic enzyme (NAD) | L-Malate + NAD+ => CO2 + NADH + Pyruvate | cytosol | 1.1.1.39 | WP_041958599.1 | -
Malic enzyme (NADP) | L-Malate + NADP+ => CO2 + NADPH + Pyruvate | cytosol | 1.1.1.40 | WP_041958599.1 | -
Inorganic diphosphatase | H2O + Diphosphate => H+ + 2 Phosphate | cytosol | 3.6.1.1 | WP_041956173.1 or WP_041956243.1 | -
Inorganic triphosphatase | H2O + Inorganic triphosphate => H+ + Phosphate + Diphosphate | cytosol | 3.6.1.25 | WP_041956173.1 | -
Phosphoenolpyruvate carboxykinase | ATP + Oxaloacetate => ADP + CO2 + Phosphoenolpyruvate | cytosol | 4.1.1.49 | WP_041956890.1 | -